One subsystem of EMBL GEMs Geminocystis herdmanii PCC 6308, a genome-scale metabolic model of Geminocystis herdmanii PCC 6308: 6 reactions and 8 genes.
The model file names no subsystems; reactions are grouped by the subsystem or pathway that their identifiers have in BiGG, VMH, KEGG or MetaCyc, so a group may be only a fragment of its pathway.

1. Fumarase, EC 4.2.1.2
   Fumarate + H2O ⇌ L-Malate  (cytosol)
   Genes: WP_017292495.1

2. Malate dehydrogenase, EC 1.1.1.37
   L-Malate + Nicotinamide adenine dinucleotide ⇌ H+ + Nicotinamide adenine dinucleotide - reduced + Oxaloacetate  (cytosol)
   Genes: WP_017295558.1 or WP_017295925.1

3. Citrate synthase, EC 2.3.3.3
   Acetyl-CoA + H2O + Oxaloacetate → Citrate + Coenzyme A + H+  (cytosol)
   Genes: WP_017295940.1

4. Aconitase, EC 4.2.1.3
   Citrate ⇌ Isocitrate  (cytosol)
   Genes: WP_017293636.1

5. Isocitrate dehydrogenase (NADP), EC 1.1.1.42
   Isocitrate + Nicotinamide adenine dinucleotide phosphate ⇌ 2-Oxoglutarate + CO2 + Nicotinamide adenine dinucleotide phosphate - reduced  (cytosol)
   Genes: WP_017294618.1

6. Succinyl-CoA synthetase (ADP-forming), EC 6.2.1.5
   ATP + Coenzyme A + Succinate ⇌ ADP + Phosphate + Succinyl-CoA  (cytosol)
   Genes: WP_017292571.1 and WP_017296102.1

Genes: WP_017293636.1, WP_017295940.1, WP_017292495.1, WP_017294618.1, WP_017295558.1, WP_017295925.1, WP_017292571.1, WP_017296102.1

Subsystem: Citric Acid Cycle